Lipoprotein biosynthesis (diacylglyceryl transfer) in Sulfurimonas gotlandica GD1

Class: Protein modification. Proteins placed by automatic annotation (unreviewed entries).

Member: phosphatidylglycerol--prolipoprotein diacylglyceryl transferase (EC 2.5.1.145). Genes: lgt (SMGD1_1975, H1FWS2)
  L-cysteinyl-[prolipoprotein] + a 1,2-diacyl-sn-glycero-3-phospho-(1'-sn-glycerol) = an S-1,2-diacyl-sn-glyceryl-L-cysteinyl-[prolipoprotein] + sn-glycerol 1-phosphate + H(+) [RHEA:56712]
